D-ribose degradation in Amycolatopsis australiensis

Class: Carbohydrate metabolism. Proteins placed by automatic annotation (unreviewed entries).

Sub-pathway: D-ribose 5-phosphate from beta-D-ribopyranose
Step 2 of 2: ribokinase (EC 2.7.1.15). Genes: rbsK (SAMN04489730_1269, A0A1K1Q2G8), rbsK (SAMN04489730_4770, A0A1K1S5T2)
  D-ribose + ATP = D-ribose 5-phosphate + ADP + H(+) [RHEA:13697]
